Organism: Beta vulgaris
Source: MapMan bin assignment (PLAZA 5.0)

Genes assigned to this bin (2):
- EL10Ac4g07854
- EL10Ac6g15346

MapMan bin: External stimuli response > light > red/far red light > transcriptional regulator (FRS)
Identifier: 26.1.1.6
Parent bin: External stimuli response > light > red/far red light
